A KEGG organism pathway
Organism: Neoehrlichia mikurensis (Prokaryotes > Bacteria > Alphaproteobacteria > Neoehrlichia)
Projected from a reference pathway through KEGG orthologs, so not all of it need apply to this organism.

[Reactions]
* beta-Alanine => Pantothenate. ATP + (R)-Pantoate + beta-Alanine <=> AMP + Diphosphate + Pantothenate (R02473, EC 6.3.2.1). Catalysed by pantoate--beta-alanine ligase: panC (LUA81_01480).
* Malonyl-CoA => Acetyl-CoA. Malonyl-CoA <=> Acetyl-CoA + CO2 (R00233, EC 4.1.1.9). Catalysed by malonyl-CoA decarboxylase: LUA81_03510.

[Compounds on the reference map, across all species]
Acetyl-CoA; L-Aspartate; Malonyl-CoA; beta-Alanine; Propanoyl-CoA; Uracil; L-Histidine; 3-Oxopropanoate; Spermidine; 4-Aminobutanoate; Malonate; Carnosine; 5,6-Dihydrouracil; 4-Aminobutyraldehyde; Spermine; Propynoate; Pantothenate; Propenoyl-CoA; 1,3-Diaminopropane; 3-Hydroxypropanoate; N-Acetyl-beta-alanine; beta-Alanyl-N(pi)-methyl-L-histidine; beta-Alanyl-CoA; 3-Ureidopropionate; D-4'-Phosphopantothenate; Quinolinate; beta-Alanyl-L-arginine; beta-Alanyl-L-lysine; 3-Aminopropanal; 3-Hydroxypropionyl-CoA; beta-Nitropropanoate; 3-Aminopropiononitrile

This pathway is beta-Alanine metabolism - Neoehrlichia mikurensis.
KEGG pathway nmik00410
Class: Metabolism > Metabolism of other amino acids

[Related pathways]
* Fatty acid biosynthesis; Pyrimidine metabolism; Alanine, aspartate and glutamate metabolism; Arginine and proline metabolism; Propanoate metabolism; Pantothenate and CoA biosynthesis
